A KEGG organism pathway
Organism: Aminithiophilus ramosus (Prokaryotes > Bacteria > Synergistota > Aminithiophilus)
Genes are placed on KEGG's reference pathway by orthology. The organism may not use every step.

Reactions
  Pyruvate <=> Acetyl-CoA. 2 Reduced ferredoxin + Acetyl-CoA + CO2 + 2 H+ <=> 2 Oxidized ferredoxin + Pyruvate + CoA (R01196, EC 1.2.7.1, 1.2.7.11). Catalysed by 2-oxoglutarate/2-oxoacid ferredoxin oxidoreductase subunit alpha: KAR29_04575, KAR29_06570, vorB (KAR29_07435); 2-oxoglutarate/2-oxoacid ferredoxin oxidoreductase subunit beta: KAR29_04570, KAR29_06575, KAR29_07430; pyruvate-ferredoxin/flavodoxin oxidoreductase: nifJ (KAR29_10210), nifJ (KAR29_04055).
  Pyruvate <=> Acetyl-CoA. Pyruvate + CoA + Oxidized flavodoxin <=> Acetyl-CoA + CO2 + Reduced flavodoxin (R10866, EC 1.2.8.1). Catalysed by pyruvate-ferredoxin/flavodoxin oxidoreductase: nifJ.
  Pyruvate <=> Phosphoenolpyruvate. ATP + Pyruvate + Orthophosphate <=> AMP + Phosphoenolpyruvate + Diphosphate (R00206, EC 2.7.9.1). Catalysed by pyruvate, orthophosphate dikinase: KAR29_07640.
  Acetyl phosphate <=> Acetate. ATP + Acetate <=> ADP + Acetyl phosphate (R00315, EC 2.7.2.1). Catalysed by acetate kinase: KAR29_03145.
  Phosphoenolpyruvate => Pyruvate. ATP + Pyruvate <=> ADP + Phosphoenolpyruvate (R00200, EC 2.7.1.40). Catalysed by pyruvate kinase: pyk (KAR29_07795).
  Acetyl-CoA => Acetoacetyl-CoA. 2 Acetyl-CoA <=> CoA + Acetoacetyl-CoA (R00238, EC 2.3.1.9). Catalysed by acetyl-CoA C-acetyltransferase: KAR29_08460.
  (S)-Malate <=> Pyruvate. (S)-Malate + NAD+ <=> Pyruvate + CO2 + NADH + H+ (R00214, EC 1.1.1.38). Catalysed by malate dehydrogenase (oxaloacetate-decarboxylating): KAR29_08290, KAR29_02220.
  Acetyl-CoA => alpha-Isopropylmalate. alpha-Isopropylmalate + CoA <=> Acetyl-CoA + 3-Methyl-2-oxobutanoic acid + H2O (R01213, EC 2.3.3.13). Catalysed by 2-isopropylmalate synthase: KAR29_00105.
  Oxaloacetate <=> Phosphoenolpyruvate. ATP + Oxaloacetate <=> ADP + Phosphoenolpyruvate + CO2 (R00341, EC 4.1.1.49). Catalysed by phosphoenolpyruvate carboxykinase (ATP): KAR29_00400.
  Phosphoenolpyruvate => Pyruvate. Nucleoside triphosphate + Pyruvate <=> NDP + Phosphoenolpyruvate (R02320, EC 2.7.1.40). Catalysed by pyruvate kinase: pyk.
  Oxaloacetate => Pyruvate. Oxaloacetate + 2 Sodium cation <=> Pyruvate + CO2 + 2 Sodium cation (R12212, EC 7.2.4.2). Catalysed by oxaloacetate decarboxylase (Na+ extruding) subunit alpha: KAR29_07700; carboxybiotin decarboxylase: KAR29_02205, KAR29_05470, KAR29_07025.
  (S)-Malate <=> Fumarate. (S)-Malate <=> Fumarate + H2O (R01082, EC 4.2.1.2). Catalysed by fumarate hydratase subunit alpha: KAR29_02210; fumarate hydratase subunit beta: KAR29_02215.
  (S)-Lactate <=> (R)-Lactate (R01450, EC 5.1.2.1). Catalysed by lactate racemase: larA (KAR29_01210), KAR29_11715.
  Ethanol <=> Acetaldehyde. Ethanol + NAD+ <=> Acetaldehyde + NADH + H+ (R00754, EC 1.1.1.1). Catalysed by alcohol dehydrogenase: KAR29_12090.
  (R)-S-Lactoylglutathione => (R)-Lactate. (R)-S-Lactoylglutathione + H2O <=> Glutathione + (R)-Lactate (R01736, EC 3.1.2.6). Catalysed by hydroxyacylglutathione hydrolase: KAR29_09290.

Name of this pathway: Pyruvate metabolism - Aminithiophilus ramosus
KEGG pathway aram00620
Class: Metabolism > Carbohydrate metabolism

Modules complete in this genome
  Pyruvate oxidation, pyruvate => acetyl-CoA (M00307)
